Reactions with no subsystem in Corynebacterium casei LMG S 19264
Subsystem of AGORA2 Corynebacterium casei LMG S 19264, a genome-scale metabolic model of Corynebacterium casei LMG S 19264, version 2.01. It holds 14 reactions and 25 genes.

1. ATP synthase (four protons for one ATP), EC 3.6.3.14
   ADP [cytosol] + 4 proton [extracellular space] + hydrogenphosphate [cytosol] => ATP [cytosol] + Water [cytosol] + 3 proton [cytosol]
   Genes: unknown gene and CCASEI_RS08595 and CCASEI_RS08630 and CCASEI_RS08605 and CCASEI_RS08590 and unknown genes and CCASEI_RS08610 and CCASEI_RS08600

2. cytochrome-c oxidase (2 protons), EC 1.9.3.1
   2 Ferrocytochrome C + 2 proton + 0.5 O2 => 2 Ferricytochrome c + Water  (cytosol)
   Genes: CCASEI_RS05310 or CCASEI_RS11440 or CCASEI_RS05320

3. cytochrome-c oxidase (H+/e- = 2), EC 1.9.3.1
   2 Ferrocytochrome C [cytosol] + 6 proton [cytosol] + 0.5 O2 [cytosol] => 2 Ferricytochrome c [cytosol] + Water [cytosol] + 4 proton [extracellular space]
   Genes: CCASEI_RS05310 and CCASEI_RS11440 and unknown gene and CCASEI_RS05320

4. cytochrome oxidase bd (ubiquinol-8: 2 protons), EC 1.10.3.14
   2 proton [cytosol] + 0.5 O2 [cytosol] + Ubiquinol-8 [cytosol] => Water [cytosol] + 2 proton [extracellular space] + Ubiquinone-8 [cytosol]
   Genes: (CCASEI_RS03270 and CCASEI_RS03275) or unknown genes and CCASEI_RS02105) or unknown genes and CCASEI_RS05335 and unknown gene and CCASEI_RS05330 and unknown genes and CCASEI_RS03260 and unknown gene and CCASEI_RS03265 and unknown genes

5. formate dehydrogenase (quinone-8: 2 protons), EC 1.1.5.6
   Formate [cytosol] + 3 proton [cytosol] + Ubiquinone-8 [cytosol] => Carbon dioxide [cytosol] + 2 proton [extracellular space] + Ubiquinol-8 [cytosol]
   Genes: unknown genes and (CCASEI_RS09140 or CCASEI_RS09145) and CCASEI_RS09135 and unknown genes

6. ferredoxin oxidoreductase, EC 1.18.1.2
   Reduced ferredoxin + Nicotinamide adenine dinucleotide phosphate <=> Oxidized ferredoxin + proton + Nicotinamide adenine dinucleotide phosphate - reduced  (cytosol)
   Genes: CCASEI_RS12785

7. hydrogenase (ubiquinone-8: 2 protons), EC 1.12.99.6
   Hydrogen [cytosol] + 2 proton [cytosol] + Ubiquinone-8 [cytosol] => 2 proton [extracellular space] + Ubiquinol-8 [cytosol]
   Genes: unknown genes and CCASEI_RS03275 and unknown gene

8. NADH dehydrogenase (ubiquinone-8 ), EC 1.6.5.3
   proton + Nicotinamide adenine dinucleotide - reduced + Ubiquinone-8 => Nicotinamide adenine dinucleotide + Ubiquinol-8  (cytosol)
   Genes: CCASEI_RS07085

9. NADH dehydrogenase (demethylmenaquinone-8 & 0 protons), EC 1.6.5.3
   2-Demethylmenaquinone 8 + proton + Nicotinamide adenine dinucleotide - reduced => 2-Demethylmenaquinol 8 + Nicotinamide adenine dinucleotide  (cytosol)
   Genes: CCASEI_RS07085

10. Nitrate reductase (Ubiquinol-8), EC 1.7.99.4
   2 proton [cytosol] + Nitrate [cytosol] + Ubiquinol-8 [cytosol] => Water [cytosol] + 2 proton [extracellular space] + Nitrite [cytosol] + Ubiquinone-8 [cytosol]
   Genes: CCASEI_RS08685 and CCASEI_RS08675 and CCASEI_RS08690 and CCASEI_RS08680

11. cytochrome oxidase bd (menaquinol-8: 2 protons), EC 1.10.3.12
   2 proton [cytosol] + Menaquinol 8 [cytosol] + 0.5 O2 [cytosol] => Water [cytosol] + 2 proton [extracellular space] + Menaquinone 8 [cytosol]
   Genes: CCASEI_RS05335 or CCASEI_RS03275 or CCASEI_RS05330 or CCASEI_RS03270 or CCASEI_RS02105

12. NADH dehydrogenase (menaquinone-8 & 0 protons), EC 1.6.5.3
   proton + Menaquinone 8 + Nicotinamide adenine dinucleotide - reduced => Menaquinol 8 + Nicotinamide adenine dinucleotide  (cytosol)
   Genes: CCASEI_RS07085

13. Nitrate reductase (Menaquinol-8), EC 1.7.99.4
   2 proton [cytosol] + Menaquinol 8 [cytosol] + Nitrate [cytosol] => Water [cytosol] + 2 proton [extracellular space] + Menaquinone 8 [cytosol] + Nitrite [cytosol]
   Genes: CCASEI_RS08685 and CCASEI_RS08680 and CCASEI_RS08675 and CCASEI_RS08690

14. bio1
   0.0079397 10-Formyltetrahydrofolate + 0.0079397 2-Demethylmenaquinone 8 + 0.0079397 5-Methyltetrahydrofolate + 0.0079397 acyl carrier protein + 0.0018061 Peptidoglycan polymer (n subunits) + 0.0079397 Adenosylcobalamin + 0.0018061 Anteisoheptadecanoyllipoteichoic acid (n=24), linked, unsubstituted + 0.0018061 Anteisoheptadecanoyllipoteichoic acid (n=24), linked, N-acetyl-D-glucosamine + 0.0018061 Anteisoheptadecanoyllipoteichoic acid (n=24), linked, D-alanine substituted + 0.0018061 Anteisoheptadecanoyllipoteichoic acid (n=24), linked, glucose substituted + 0.26756 L-alanine + 0.0079397 S-Adenosyl-L-methionine + 0.1934 L-arginine + 0.14833 L-asparagine + 0.14833 L-aspartate + 41.2914 ATP + 0.0079397 calcium(2+) + 0.0079397 Chloride + 0.0085871 cardiolipin (tetraoctadecanoyl, n-C18:0) + 0.0085871 cardiolipin (14-methyl-hexadecanoyl, anteiso-C17) + 0.0085871 cardiolipin (15-methyl-hexadecanoyl, iso-C17) + 0.0079397 Coenzyme A + 0.0079397 Co2+ + 0.026124 CTP + 0.0079397 Cu2+ + 0.056954 L-cysteine + 0.011904 dATP + 0.014968 dCTP + 0.014968 dGTP + DNA replication + 0.011904 dTTP + 0.0079397 Flavin adenine dinucleotide oxidized + 0.0079397 Fe2+ + 0.0079397 Fe3+ + 0.261 L-glutamine + 0.261 L-glutamate + 0.40933 Glycine + 0.0018061 glycerol teichoic acid (n=45), linked, unsubstituted + 0.0018061 glycerol teichoic acid (n=45), linked, D-ala substituted + 0.0018061 glycerol teichoic acid (n=45), linked, glucose substituted + 0.0079397 Reduced glutathione + 0.042403 GTP + 41.257 proton + 0.081948 L-histidine + 0.0018061 Isoheptadecanoyllipoteichoic acid (n=24), linked, unsubstituted + 0.0018061 Isoheptadecanoyllipoteichoic acid (n=24), linked, N-acetyl-D-glucosamine + 0.0018061 Isoheptadecanoyllipoteichoic acid (n=24), linked, D-alanine substituted + 0.0018061 Isoheptadecanoyllipoteichoic acid (n=24), linked, glucose substituted + 0.27043 L-isoleucine + 0.0079397 potassium + 0.34746 L-leucine + 0.3237 L-lysine + 0.1135 L-methionine + 0.0079397 magnesium + 0.0079397 Mn2+ + 0.0079397 Menaquinone 8 + 0.0079397 Nicotinamide adenine dinucleotide + 0.0079397 Nicotinamide adenine dinucleotide phosphate + 0.0085871 phosphatidylethanolamine (dioctadecanoyl, n-C18:0) + 0.0085871 Phosphatidylethanolamine (14-methyl-hexadecanoyl, anteiso-C17) + 0.0085871 Phosphatidylethanolamine (15-methyl-hexadecanoyl, iso-C17) + 0.0085871 Phosphatidylglycerol (dioctadecanoyl, n-C18:0) + 0.0085871 Phosphatidylglycerol (14-methyl-hexadecanoyl, anteiso-C17) + 0.0085871 Phosphatidylglycerol (15-methyl-hexadecanoyl, iso-C17) + 0.17619 L-phenylalanine + 0.0079397 Protoheme + 0.16103 L-proline + Protein biosynthesis + 0.0079397 Putrescine + 0.0079397 Pyridoxal 5-phosphate + 0.0079397 Ubiquinone-8 + 0.0079397 Riboflavin + RNA transcription + 0.21675 L-serine + 0.0079397 Siroheme + 0.0079397 sulfate + 0.0079397 Spermidine + 0.0018061 Stearoyllipoteichoic acid (n=24), linked, unsubstituted + 0.0018061 Stearoyllipoteichoic acid (n=24), linked, N-acetyl-D-glucosamine + 0.0018061 Stearoyllipoteichoic acid (n=24), linked, D-alanine substituted + 0.0018061 Stearoyllipoteichoic acid (n=24), linked, glucose substituted + 0.0018061 minor teichoic acid (acetylgalactosamine glucose phosphate, n=30) + 0.0079397 5,6,7,8-Tetrahydrofolate + 0.0079397 Thiamine diphosphate + 0.18684 L-threonine + 0.054496 L-tryptophan + 0.11104 L-tyrosine + 0.0018061 Undecaprenyl diphosphate + 0.028225 UTP + 0.30772 L-valine + 0.0079397 Zinc => 0.0072242 Peptidoglycan polymer (n-1 subunits) + 41.257 ADP + 0.0079397 apoprotein + Produced biomass + 0.0079397 Cobinamide + 0.0079397 5,6-Dimethylbenzimidazole + 45.354 Water + 41.2491 hydrogenphosphate + 0.18489 Diphosphate  (cytosol)

Genes: CCASEI_RS08595, CCASEI_RS08630, CCASEI_RS08605, CCASEI_RS08590, CCASEI_RS08610, CCASEI_RS08600, CCASEI_RS05310, CCASEI_RS11440, CCASEI_RS05320, CCASEI_RS03270, CCASEI_RS03275, CCASEI_RS02105, CCASEI_RS05335, CCASEI_RS05330, CCASEI_RS03260, CCASEI_RS03265, CCASEI_RS09140, CCASEI_RS09145, CCASEI_RS09135, CCASEI_RS12785, CCASEI_RS07085, CCASEI_RS08685, CCASEI_RS08675, CCASEI_RS08690, CCASEI_RS08680